Reactions with no subsystem in Globisporangium ultimum (part 3 of 8)
Subsystem of 16bestgem Pythium ultimum, a genome-scale metabolic model of Globisporangium ultimum. It holds 1012 reactions and 3144 genes.

250. Glyoxylate:oxygen oxidoreductase (GLYOXYLATE-OXIDASE-RXN)
   glyoxylate + dioxygen + H2O => oxalate + hydrogen peroxide + H+  (cytosol)
   Genes: PYU1_T011435

251. Glycolate:NADP+ oxidoreductase (GLYOXYLATE-REDUCTASE-NADP+-RXN)
   glyoxylate + NADPH + H+ => glycolate + NADP+  (cytosol)
   Genes: (PYU1_T013766) or (PYU1_T005562)

252. kynurenine-glyoxylate transaminase (RXN-21998)
   L-kynurenine + glyoxylate => kynurenate + glycine + H2O + H+  (cytosol)
   Genes: (PYU1_T003079) or (PYU1_T007052)

253. kynurenine-glyoxylate transaminase (RXN-21999)
   3-hydroxy-L-kynurenine + glyoxylate => xanthurenate + glycine + H2O  (cytosol)
   Genes: (PYU1_T003079) or (PYU1_T007052)

254. RXN0-7230
   an electron-transfer quinone + choline => an electron-transfer quinol + betaine aldehyde  (cytosol)
   Genes: (PYU1_T014825) or (PYU1_T011195)

255. nitric oxide dioxygenase (R621-RXN)
   2 nitric oxide + 2 dioxygen + NAD(P)H => 2 nitrate + NAD(P)+ + H+  (cytosol)
   Genes: (PYU1_T005788) or (PYU1_T013558) or (PYU1_T005746) or (PYU1_T014586)

256. NAD(P)H oxidase H2O2-forming (RXN-10745)
   NAD(P)H + H+ + dioxygen => NAD(P)+ + hydrogen peroxide  (cytosol)
   Genes: (PYU1_T009717) or (PYU1_T009219) or (PYU1_T014905 and PYU1_T014906) or (PYU1_T001738)

257. riboflavin reductase (NADPH) (RXN-12445)
   riboflavin + NAD(P)H + 2 H+ => reduced riboflavin + NAD(P)+  (cytosol)
   Genes: PYU1_T005723

258. Dus1p (RXN-12454)
   NAD(P)H + H+ + a uracil16 in tRNA => a 5,6-dihydrouracil16 in tRNA + NAD(P)+  (cytosol)
   Genes: (PYU1_T014827) or (PYU1_T011593) or (PYU1_T009213) or (PYU1_T011594) or (PYU1_T013735) or (PYU1_T012236)

259. Dus1p (RXN-12455)
   a uracil17 in tRNA + NAD(P)H + H+ => a 5,6-dihydrouracil17 in tRNA + NAD(P)+  (cytosol)
   Genes: (PYU1_T014827) or (PYU1_T013735) or (PYU1_T011593) or (PYU1_T009213) or (PYU1_T011594) or (PYU1_T012236)

260. Dus2p (RXN-12456)
   a uracil20 in tRNA + NAD(P)H + H+ => a 5,6-dihydrouracil20 in tRNA + NAD(P)+  (cytosol)
   Genes: (PYU1_T014570 and PYU1_T000304) or (PYU1_T011593)

261. Dus3p (RXN-12457)
   a uracil47 in tRNA + NAD(P)H + H+ => a 5,6-dihydrouracil47 in tRNA + NAD(P)+  (cytosol)
   Genes: (PYU1_T008546) or (PYU1_T004312) or (PYU1_T004891)

262. Dus4p (RXN-12475)
   a uracil20a in tRNA + NAD(P)H + H+ => a 5,6-dihydrouracil20a in tRNA + NAD(P)+  (cytosol)
   Genes: (PYU1_T009213) or (PYU1_T000661) or (PYU1_T003786)

263. Dus4p (RXN-12476)
   a uracil20b in tRNA + NAD(P)H + H+ => a 5,6-dihydrouracil20b in tRNA + NAD(P)+  (cytosol)
   Genes: (PYU1_T009213) or (PYU1_T000661) or (PYU1_T003786)

264. RXN-14245
   (6R)-L-erythro-6,7-dihydrobiopterin + NAD(P)H + H+ => (6R)-L-erythro-5,6,7,8-tetrahydrobiopterin + NAD(P)+  (cytosol)
   Genes: PYU1_T000828

265. RXN66-546
   (3R,5S)-3-hydroxy-1-pyrroline-5-carboxylate + 2 H+ + NAD(P)H => trans-4-hydroxy-L-proline + NAD(P)+  (cytosol)
   Genes: (PYU1_T001042) or (PYU1_T003072) or (PYU1_T004587 and PYU1_T004586)

266. citrate synthase (RXN-21228)
   glycolyl-CoA + H2O + oxaloacetate => 1,2-dihydroxypropane-1,2,3-tricarboxylate + CoA + H+  (cytosol)
   Genes: PYU1_T005735

267. sulfiredoxin (1.8.98.2-RXN)
   a [1-Cys peroxiredoxin]-(S-hydroxy-S-oxocysteine) + ATP + a protein with reduced L-cysteine residues => a [1-Cys peroxiredoxin]-(S-hydroxycysteine) + ADP + phosphate + a protein with a disulfide bond + H+  (cytosol)
   Genes: (PYU1_T009951) or (PYU1_T014369)

268. protein-disulfide reductase (glutathione) (PRODISULFREDUCT-RXN)
   2 glutathione + a protein with a disulfide bond => glutathione disulfide + a protein with reduced L-cysteine residues  (cytosol)
   Genes: PYU1_T011498

269. RXN-15348
   S-sulfanylglutathione + glutathione <=> hydrogen sulfide + glutathione disulfide  (cytosol)

270. RXN-22286
   hydrosulfide + H+ <=> hydrogen sulfide  (cytosol)

271. protein-disulfide reductase (DISULFOXRED-RXN)
   a [disulfide-bond carrier protein] carrying a disulfide bond + a protein with reduced L-cysteine residues => a [disulfide-bond carrier protein] with reduced L-cysteine residues + a protein with a disulfide bond  (cytosol)
   Genes: (PYU1_T002195) or (PYU1_T004576) or (PYU1_T005222) or (PYU1_T011769) or (PYU1_T001488) or (PYU1_T011498) or (PYU1_T002222) or (PYU1_T007837) or (PYU1_T014379) or (PYU1_T008800) or (PYU1_T007700)

272. 3.4.11.2-RXN
   a peptide with an N-terminal L-alanine + H2O => L-alanine + a peptide  (cytosol)
   Genes: (PYU1_T005582 and PYU1_T005583) or (PYU1_T006209) or (PYU1_T000098 and PYU1_T008604)

273. 3.4.21.92-RXN (3.4.11.21-RXN)
   a peptide with an N-terminal L-aspartate + H2O => L-aspartate + a peptide  (cytosol)
   Genes: (PYU1_T005725) or (PYU1_T012901)

274. aspartate-tRNA(Asn) ligase (6.1.1.23-RXN)
   a tRNAAsx + L-aspartate + ATP => an L-aspartyl-[tRNAAsx] + diphosphate + AMP  (cytosol)
   Genes: PYU1_T004991

275. Acetyl-CoA:L-aspartate N-acetyltransferase (ASPARTATE-N-ACETYLTRANSFERASE-RXN)
   L-aspartate + acetyl-CoA => N-acetyl-L-aspartate + CoA + H+  (cytosol)
   Genes: (PYU1_T014301) or (PYU1_T014309) or (PYU1_T014298) or (PYU1_T014299) or (PYU1_T014304) or (PYU1_T014308) or (PYU1_T014307) or (PYU1_T014300) or (PYU1_T014306) or (PYU1_T014303) or (PYU1_T014313) or (PYU1_T014310) or (PYU1_T013941) or (PYU1_T014305) or (PYU1_T014302)

276. 3.4.21.92-RXN (3.4.11.6-RXN)
   a peptide with an N-terminal L-arginine + H2O => L-arginine + a peptide  (cytosol)
   Genes: (PYU1_T005565 and PYU1_T007419 and PYU1_T007371) or (PYU1_T009417) or (PYU1_T013548)

277. ATP:L-arginine N-phosphotransferase (ARGININE-KINASE-RXN)
   L-arginine + ATP <=> H+ + Nω-phospho-L-arginine + ADP  (cytosol)
   Genes: PYU1_T008298

278. 3.4.11.1-RXN (3.4.11.9-RXN)
   a peptide with an N-terminal Xaa-L-proline + H2O => a proteinogenic amino acid + a peptide with an N-terminal L-proline + H+  (cytosol)
   Genes: (PYU1_T007611) or (PYU1_T001077) or (PYU1_T007610) or (PYU1_T013588) or (PYU1_T013724) or (PYU1_T013587)

279. PepE gene product (Salmonella typhimurium) (3.4.13.21-RXN)
   a dipetide with an N-terminal L-aspartate + H2O => L-aspartate + a proteinogenic amino acid  (cytosol)
   Genes: PYU1_T007631

280. X-Pro dipeptidase (3.4.13.9-RXN)
   a dipeptide with a C-terminal L-proline + H2O => a proteinogenic amino acid + L-proline  (cytosol)
   Genes: (PYU1_T011175) or (PYU1_T013934)

281. dipeptidyl-peptidase (3.4.14.1-RXN)
   a dipeptidyl-peptidase I substrate + H2O => a dipeptide + a peptide + 2 H+  (cytosol)
   Genes: (PYU1_T014772 and PYU1_T002406) or (PYU1_T007813) or (PYU1_T011175) or (PYU1_T010177) or (PYU1_T009285) or (PYU1_T003453) or (PYU1_T010104 and PYU1_T009439)

282. TPP (3.4.14.10-RXN)
   a tripeptidyl-peptidase II substrate + H2O => a tripeptide + a peptide + 2 H+  (cytosol)
   Genes: PYU1_T012506

283. dipeptidyl-peptidase (3.4.14.2-RXN)
   a dipeptidyl-peptidase II substrate + H2O => a dipeptide + a peptide + 2 H+  (cytosol)
   Genes: (PYU1_T014772 and PYU1_T002406) or (PYU1_T007813) or (PYU1_T011175) or (PYU1_T010177) or (PYU1_T009285) or (PYU1_T003453) or (PYU1_T012681) or (PYU1_T010104 and PYU1_T009439)

284. dipeptidyl carboxypeptidase (3.4.14.4-RXN)
   a dipeptidyl-peptidase III substrate + H2O => a peptide + a dipeptide + 2 H+  (cytosol)
   Genes: (PYU1_T014772 and PYU1_T002406) or (PYU1_T007813) or (PYU1_T011175) or (PYU1_T010177) or (PYU1_T009285) or (PYU1_T003453) or (PYU1_T010104 and PYU1_T009439)

285. DPP IV/CD26 (3.4.14.5-RXN)
   a dipeptidyl-peptidase IV substrate + H2O => a dipeptide + a peptide + 2 H+  (cytosol)
   Genes: (PYU1_T014772 and PYU1_T002406) or (PYU1_T003382) or (PYU1_T003453) or (PYU1_T007813) or (PYU1_T011175) or (PYU1_T002406) or (PYU1_T010177) or (PYU1_T009285) or (PYU1_T010104 and PYU1_T009439)

286. TPP (3.4.14.9-RXN)
   a tripeptidyl-peptidase I substrate + H2O => a peptide + 2 H+ + a tripeptide  (cytosol)
   Genes: (PYU1_T014295) or (PYU1_T007179) or (PYU1_T012506) or (PYU1_T008640)

287. dipeptidyl carboxypeptidase (3.4.15.1-RXN)
   a peptidyl-dipeptidase A substrate + H2O => a dipeptide + a peptide  (cytosol)
   Genes: (PYU1_T006391 and PYU1_T007465) or (PYU1_T007212)

288. PCP (3.4.16.2-RXN)
   a lysosomal Pro-Xaa carboxypeptidase substrate + H2O => a peptide with a C-terminal L-proline + a proteinogenic amino acid  (cytosol)
   Genes: (PYU1_T010104 and PYU1_T009439) or (PYU1_T010104) or (PYU1_T009131) or (PYU1_T012681) or (PYU1_T009439)

289. 3.4.11.1-RXN (3.4.16.5-RXN)
   a carboxypeptidase C substrate + H2O => a peptide + a proteinogenic amino acid  (cytosol)
   Genes: (PYU1_T011391 and PYU1_T011398 and PYU1_T014072 and PYU1_T011399 and PYU1_T011401 and PYU1_T014073 and PYU1_T011400 and PYU1_T011394 and PYU1_T011393 and PYU1_T014063 and PYU1_T014885) or (PYU1_T014885) or (PYU1_T010530 and PYU1_T010531) or (PYU1_T010532) or (PYU1_T010530 and PYU1_T010532 and PYU1_T010531) or (PYU1_T000775 and PYU1_T000774 and PYU1_T000793)

290. CPM (3.4.17.12-RXN)
   a [peptide]-with a C-terminal L-arginine + H2O => a peptide + L-arginine  (cytosol)
   Genes: (PYU1_T012882) or (PYU1_T004787) or (PYU1_T013589) or (PYU1_T003783) or (PYU1_T014062) or (PYU1_T011457) or (PYU1_T010314 and PYU1_T010315 and PYU1_T003327) or (PYU1_T011654)

291. Folatepolyglutamate(n) (3.4.17.21-RXN)
   a [protein] with C-terminal α-L-glutamate + H2O => a peptide + L-glutamate  (cytosol)
   Genes: (PYU1_T004005) or (PYU1_T007774 and PYU1_T007779 and PYU1_T007776 and PYU1_T007778 and PYU1_T007769 and PYU1_T007775) or (PYU1_T013202 and PYU1_T013201) or (PYU1_T003951) or (PYU1_T007779 and PYU1_T007776 and PYU1_T007778 and PYU1_T007769 and PYU1_T007775) or (PYU1_T007774) or (PYU1_T012755) or (PYU1_T007774 and PYU1_T007776 and PYU1_T007779 and PYU1_T007778 and PYU1_T003951 and PYU1_T007769 and PYU1_T007775) or (PYU1_T013504)

292. 3.4.21.92-RXN (3.4.18.1-RXN)
   a cathepsin X substrate + H2O => a peptide + an L-amino acid  (cytosol)
   Genes: (PYU1_T004616) or (PYU1_T010146) or (PYU1_T004065 and PYU1_T014084) or (PYU1_T000782 and PYU1_T001749) or (PYU1_T003907) or (PYU1_T000218) or (PYU1_T003906) or (PYU1_T004267) or (PYU1_T014065 and PYU1_T014064 and PYU1_T014061) or (PYU1_T003750) or (PYU1_T004579 and PYU1_T004577) or (PYU1_T002146 and PYU1_T002143) or (PYU1_T000311) or (PYU1_T001674) or (PYU1_T000783) or (PYU1_T001800 and PYU1_T001001) or (PYU1_T008344) or (PYU1_T003750 and PYU1_T002146 and PYU1_T002143)

293. 3.4.21.92-RXN (3.4.21.1-RXN)
   a chymotrypsin substrate + H2O => a peptide + a peptide  (cytosol)
   Genes: PYU1_T004418

294. rhomboid protease (3.4.21.105-RXN)
   H2O + type-1 transmembrane proteins => cleaved type-1 transmembrane proteins  (cytosol)
   Genes: (PYU1_T005593) or (PYU1_T001123) or (PYU1_T004470)

295. actase (3.4.21.7-RXN)
   a fibrin + H2O => a peptide + a peptide  (cytosol)
   Genes: (PYU1_T010599) or (PYU1_T005360 and PYU1_T002559) or (PYU1_T015248) or (PYU1_T003190 and PYU1_T002648) or (PYU1_T015262)

296. Escherichia coli leader peptidase (3.4.21.89-RXN)
   a peptide with a leader sequence + H2O => a peptide + a leader sequence  (cytosol)
   Genes: (PYU1_T012233) or (PYU1_T001073) or (PYU1_T011938) or (PYU1_T011070 and PYU1_T011071) or (PYU1_T002621) or (PYU1_T013182 and PYU1_T013164) or (PYU1_T003490)

297. calcium-activated neutral protease II (3.4.22.53-RXN)
   a calpain-2 substrate + H2O => 2 a peptide + 2 H+  (cytosol)
   Genes: (PYU1_T003205) or (PYU1_T003203) or (PYU1_T003202)

298. 3.4.22.61-RXN
   a caspase-8 substrate + H2O => a peptide with a C-terminal L-aspartate + a peptide + 2 H+  (cytosol)
   Genes: PYU1_T011227

299. Smt3-protein conjugate proteinase (3.4.22.68-RXN)
   H2O + a small ubiquitin-like modifier (SUMO) propeptide => a mature small ubiquitin-like modifier (SUMO) peptide  (cytosol)
   Genes: (PYU1_T014516) or (PYU1_T004325) or (PYU1_T006111) or (PYU1_T005730) or (PYU1_T014811) or (PYU1_T004067) or (PYU1_T002966) or (PYU1_T013699) or (PYU1_T001773 and PYU1_T001772) or (PYU1_T013045)

300. IDE (3.4.24.56-RXN)
   an insulysin substrate + H2O => 2 a peptide + 2 H+  (cytosol)
   Genes: (PYU1_T000194 and PYU1_T006560) or (PYU1_T006560) or (PYU1_T000194) or (PYU1_T009521 and PYU1_T011932)

301. MPP (3.4.24.64-RXN)
   a mitochondrial preprotein including a mitochondrial targeting sequence + H2O => an MPP-processed mitochondrial protein + a peptide  (cytosol)
   Genes: (PYU1_T007564) or (PYU1_T000686) or (PYU1_T002076) or (PYU1_T003960) or (PYU1_T006912)

302. MIP (3.4.24.59-RXN)
   an MPP-processed mitochondrial protein + H2O => an octapeptide + a fully-processed mitochondrial protein  (cytosol)
   Genes: (PYU1_T002225) or (PYU1_T011077)

303. Icp55 (RXN-12488)
   an MPP-processed mitochondrial protein + H2O => a fully-processed mitochondrial protein + a peptide  (cytosol)
   Genes: PYU1_T013724

304. ECE-1 (3.4.24.71-RXN)
   H2O + big endothelin => endothelin 1 + a peptide  (cytosol)
   Genes: (PYU1_T002997) or (PYU1_T006784 and PYU1_T015102 and PYU1_T006796 and PYU1_T006789) or (PYU1_T015102 and PYU1_T006796 and PYU1_T006784 and PYU1_T002997 and PYU1_T006789) or (PYU1_T002330) or (PYU1_T012320) or (PYU1_T006795) or (PYU1_T006793)

305. N-formyl-L-methionylaminoacyl-tRNA amidohydrolase (3.5.1.27-RXN)
   H2O + an N-formyl-L-methionylaminoacyl-tRNA => a L-methionylaminoacyl-tRNA + formate  (cytosol)
   Genes: PYU1_T003894

306. Formyl-L-methionyl peptide amidohydrolase (3.5.1.88-RXN)
   a [protein] N-terminal-formyl-L-methionine + H2O => an N-terminal L-methionyl-[protein] + formate  (cytosol)
   Genes: PYU1_T003894

307. (R)-pantetheine amidohydrolase (3.5.1.92-RXN)
   pantetheine + H2O => (R)-pantothenate + cysteamine  (cytosol)
   Genes: PYU1_T006541

308. 3.5.5.1-RXN
   a nitrile + 2 H2O => a carboxylate + ammonium  (cytosol)
   Genes: (PYU1_T005262) or (PYU1_T001842)

309. P1,P4-Bis(5'-nucleosyl)-tetraphosphate nucleotidohydrolase (3.6.1.17-RXN)
   P1,P4-bis(5'-guanosyl) tetraphosphate + H2O => GTP + GMP + 2 H+  (cytosol)
   Genes: (PYU1_T008795) or (PYU1_T006874)

310. DIPP (3.6.1.52-RXN)
   H2O + a pyrophosphate-containing inositol phosphate => phosphate + a myo-inositol-polyphosphate  (cytosol)
   Genes: (PYU1_T004415) or (PYU1_T009709) or (PYU1_T014114 and PYU1_T001573)

311. ATP phosphohydrolase (phospholipid-flipping) (3.6.3.1-RXN)
   a phospholipid [extracellular] + ATP [cytosol] + H2O [cytosol] => a phospholipid [cytosol] + ADP [cytosol] + phosphate [cytosol] + H+ [cytosol]
   Genes: (PYU1_T002123) or (PYU1_T003249 and PYU1_T014853 and PYU1_T000573 and PYU1_T000642 and PYU1_T014650) or (PYU1_T002450) or (PYU1_T014617) or (PYU1_T007863) or (PYU1_T008694) or (PYU1_T014382 and PYU1_T013078) or (PYU1_T008210 and PYU1_T008155) or (PYU1_T000642) or (PYU1_T014650) or (PYU1_T005850) or (PYU1_T000573) or (PYU1_T003360) or (PYU1_T014853) or (PYU1_T012939) or (PYU1_T004158) or (PYU1_T007098) or (PYU1_T011179) or (PYU1_T003249) or (PYU1_T008210 and PYU1_T003360 and PYU1_T008155) or (PYU1_T003759)

312. PDAT (2.3.1.158-RXN)
   a 1,2-diacyl-sn-glycerol + a phospholipid => a triacyl-sn-glycerol + a lysophospholipid  (cytosol)
   Genes: (PYU1_T009841 and PYU1_T009829 and PYU1_T001647 and PYU1_T009828 and PYU1_T009842 and PYU1_T009827 and PYU1_T001646) or (PYU1_T001512) or (PYU1_T010371) or (PYU1_T001310)

313. RXN-21069
   a lysophospholipid + H2O => a carboxylate + a glycerophosphodiester + H+  (cytosol)
   Genes: (PYU1_T002925) or (PYU1_T003153 and PYU1_T003154) or (PYU1_T009422) or (PYU1_T014006) or (PYU1_T008519) or (PYU1_T013627)

314. Potassium ABC transporter (3.6.3.10-RXN)
   H2O [cytosol] + K+ [extracellular] + ATP [cytosol] + H+ [cytosol] => ADP [cytosol] + phosphate [cytosol] + H+ [cytosol] + K+ [cytosol]
   Genes: (PYU1_T004764 and PYU1_T009454) or (PYU1_T011583 and PYU1_T013994 and PYU1_T008809) or (PYU1_T013372) or (PYU1_T008722 and PYU1_T009244 and PYU1_T004653 and PYU1_T004638) or (PYU1_T009454) or (PYU1_T004764) or (PYU1_T009277)

315. Dipeptide transport via ABC system (ala-asp) (3.6.3.23-RXN)
   an oligopeptide [extracellular] + H2O [cytosol] + ATP [cytosol] => an oligopeptide [cytosol] + phosphate [cytosol] + ADP [cytosol] + H+ [cytosol]
   Genes: PYU1_T012602

316. 68000-M signalpeptide hydrolase (3.4.21.83-RXN)
   an oligopeptide + H2O => 2 a peptide  (cytosol)
   Genes: (PYU1_T000618) or (PYU1_T010177) or (PYU1_T006464)

317. 68000-M signalpeptide hydrolase (3.4.24.70-RXN)
   H2O + an oligopeptide => 2 a peptide  (cytosol)
   Genes: (PYU1_T004420) or (PYU1_T009710) or (PYU1_T002178 and PYU1_T002179 and PYU1_T004420) or (PYU1_T002178 and PYU1_T002179)

318. ABC-type vitamin B12 transporter (3.6.3.33-RXN)
   a Coα-[α-(5,6-dimethylbenzimidazolyl)]-cobamide [extracellular] + H2O [cytosol] + ATP [cytosol] => a Coα-[α-(5,6-dimethylbenzimidazolyl)]-cobamide [cytosol] + phosphate [cytosol] + ADP [cytosol]
   Genes: PYU1_T014180

319. ABC-type manganese transporter (3.6.3.35-RXN)
   ATP [cytosol] + H2O [cytosol] + Mn2+ [extracellular] => ADP [cytosol] + phosphate [cytosol] + H+ [cytosol] + Mn2+ [cytosol]
   Genes: PYU1_T013449

320. ABC-type guanine transporter (3.6.3.37-RXN)
   ATP [cytosol] + guanine [cytosol] + H2O [cytosol] => ADP [cytosol] + guanine [extracellular] + phosphate [cytosol] + H+ [cytosol]
   Genes: (PYU1_T012404 and PYU1_T008880 and PYU1_T012402 and PYU1_T012406 and PYU1_T012405 and PYU1_T015086 and PYU1_T012408) or (PYU1_T012404 and PYU1_T012402 and PYU1_T015086 and PYU1_T012405) or (PYU1_T008878) or (PYU1_T012406)

321. ABC-type peptide transporter (3.6.3.43-RXN)
   an antigen peptide [cytosol] + H2O [cytosol] + ATP [cytosol] => phosphate [cytosol] + ADP [cytosol] + H+ [cytosol] + an antigen peptide [extracellular]
   Genes: (PYU1_T008491) or (PYU1_T010524) or (PYU1_T012602) or (PYU1_T010524 and PYU1_T008491)

322. Puromycin efflux  via ABC system (3.6.3.44-RXN)
   ATP [cytosol] + a xenobiotic [cytosol] + H2O [cytosol] => ADP [cytosol] + phosphate [cytosol] + a xenobiotic [extracellular]
   Genes: (PYU1_T001146 and PYU1_T001169 and PYU1_T001144 and PYU1_T001141 and PYU1_T001145 and PYU1_T001142 and PYU1_T001139) or (PYU1_T008225 and PYU1_T012400 and PYU1_T008156 and PYU1_T008227 and PYU1_T008231 and PYU1_T009365 and PYU1_T008236 and PYU1_T008235 and PYU1_T008226 and PYU1_T008229 and PYU1_T008157 and PYU1_T008193 and PYU1_T008173) or (PYU1_T012603)

323. ATPase, cytosolic (3.6.3.6-RXN)
   H+ [cytosol] + ATP [cytosol] + H2O [cytosol] => 2 H+ [extracellular] + ADP [cytosol] + phosphate [cytosol]
   Genes: (PYU1_T013536) or (PYU1_T000734) or (PYU1_T010213) or (PYU1_T005740 and PYU1_T005739) or (PYU1_T007324) or (PYU1_T011835) or (PYU1_T004300) or (PYU1_T012226 and PYU1_T012228) or (PYU1_T007323) or (PYU1_T013517) or (PYU1_T013372) or (PYU1_T002975)

324. ATP phosphohydrolase (Na+/K+-exchanging) (3.6.3.9-RXN)
   2 K+ [extracellular] + 3 Na+ [cytosol] + H2O [cytosol] + ATP [cytosol] => phosphate [cytosol] + ADP [cytosol] + H+ [cytosol] + 2 K+ [cytosol] + 3 Na+ [extracellular]
   Genes: (PYU1_T004764 and PYU1_T009454) or (PYU1_T011583 and PYU1_T013994 and PYU1_T008809) or (PYU1_T009454) or (PYU1_T009277) or (PYU1_T007607) or (PYU1_T004764) or (PYU1_T013993) or (PYU1_T009142)

325. microtubule severing ATPase (3.6.4.3-RXN)
   a microtubule + ATP + H2O => an α/β tubulin heterodimer + ADP + phosphate + H+  (cytosol)
   Genes: (PYU1_T011440) or (PYU1_T000671) or (PYU1_T004359) or (PYU1_T010055 and PYU1_T014133)

326. 4-Nitrophenyl phosphate phosphohydrolase (4-NITROPHENYLPHOSPHATASE-RXN)
   4-nitrophenyl phosphate + H2O => 4-nitrophenol + phosphate + H+  (cytosol)
   Genes: PYU1_T001087

327. D-dopachrome carboxy-lyase (4.1.1.84-RXN)
   D-dopachrome + H+ => 5,6-dihydroxyindole + CO2  (cytosol)
   Genes: (PYU1_T014979 and PYU1_T015155 and PYU1_T002766) or (PYU1_T002772) or (PYU1_T007806) or (PYU1_T002764 and PYU1_T002766 and PYU1_T015276 and PYU1_T002767 and PYU1_T014979 and PYU1_T002772 and PYU1_T002768 and PYU1_T015155)

328. 1-Aminocyclopropane-1-carboxylate endolyase (deaminating) (4.1.99.4-RXN)
   1-aminocyclopropane-1-carboxylate + H2O => ammonium + 2-oxobutanoate  (cytosol)
   Genes: PYU1_T010455

329. N-cyclohexylformamide hydro-lyase (4.2.1.103-RXN)
   H2O + cyclohexyl-isocyanide => N-cyclohexylformamide  (cytosol)
   Genes: PYU1_T013767 and PYU1_T013763 and PYU1_T008420 and PYU1_T013760

330. Adenosine 5'-monophosphate phosphohydrolase (5-NUCLEOTID-RXN)
   a ribonucleoside 5'-monophosphate + H2O => a ribonucleoside + phosphate  (cytosol)
   Genes: PYU1_T004015 and PYU1_T008262 and PYU1_T004016 and PYU1_T008259 and PYU1_T014492 and PYU1_T004009 and PYU1_T006520

331. Protein disulfide isomerase (5.3.4.1-RXN)
   a protein with incorrect disulfide bonds => a protein with correct disulfide bonds  (cytosol)
   Genes: (PYU1_T006811) or (PYU1_T011498) or (PYU1_T014812) or (PYU1_T005696) or (PYU1_T002287 and PYU1_T002288) or (PYU1_T002222) or (PYU1_T000240) or (PYU1_T008800) or (PYU1_T007066) or (PYU1_T000385) or (PYU1_T004576) or (PYU1_T013575) or (PYU1_T014708) or (PYU1_T011861) or (PYU1_T011861 and PYU1_T013575) or (PYU1_T008580) or (PYU1_T002271) or (PYU1_T002284)

332. DNA topoisomerase (ATP-hydrolysing) (5.99.1.3-RXN)
   a double stranded DNA + ATP => a negatively supercoiled DNA + ADP + phosphate  (cytosol)
   Genes: (PYU1_T004356) or (PYU1_T004781) or (PYU1_T014604) or (PYU1_T006858) or (PYU1_T004817) or (PYU1_T008760) or (PYU1_T011449) or (PYU1_T014839) or (PYU1_T014603)

333. DNA topoisomerase type I (single strand cut, ATP-independent) (5.99.1.2-RXN)
   a negatively supercoiled DNA => a relaxed DNA  (cytosol)
   Genes: (PYU1_T004356) or (PYU1_T004781) or (PYU1_T014604) or (PYU1_T008760) or (PYU1_T011449) or (PYU1_T006858) or (PYU1_T014603) or (PYU1_T008618 and PYU1_T008648)

334. TTL (6.3.2.25-RXN)
   ATP + detyrosinated α-tubulin + L-tyrosine => tyrosinated α-tubulin + ADP + phosphate + H+  (cytosol)
   Genes: (PYU1_T014644 and PYU1_T000064 and PYU1_T000063) or (PYU1_T011195) or (PYU1_T014199)

335. Asn-tRNAAsn:L-glutamine amido-ligase (ADP-forming) (6.3.5.6-RXN)
   L-glutamine + an L-aspartyl-[tRNAAsn] + ATP + H2O => H+ + L-glutamate + an L-asparaginyl-[tRNAAsn] + phosphate + ADP  (cytosol)
   Genes: (PYU1_T010620) or (PYU1_T013557) or (PYU1_T003843) or (PYU1_T010608) or (PYU1_T007046) or (PYU1_T006136) or (PYU1_T010620 and PYU1_T010608) or (PYU1_T006007)

336. L-asparaginyl-tRNAasn hydrolase (RXN-12460)
   an L-asparaginyl-[tRNAAsn] + H2O => L-asparagine + tRNAAsn + H+  (cytosol)
   Genes: (PYU1_T006260 and PYU1_T013414) or (PYU1_T008496) or (PYU1_T001036 and PYU1_T001037) or (PYU1_T003670)

337. 6.3.5.7-RXN
   L-glutamine + an L-glutamyl-[tRNAGln] + ATP + H2O => ADP + L-glutamate + an L-glutaminyl-[tRNAGln] + phosphate + H+  (cytosol)
   Genes: (PYU1_T013557) or (PYU1_T010620) or (PYU1_T003843) or (PYU1_T010608) or (PYU1_T010620 and PYU1_T010608) or (PYU1_T006007) or (PYU1_T006136) or (PYU1_T007046)

338. ABC-type vitamin B12 transporter (ABC-5-RXN)
   ATP [cytosol] + cob(I)alamin [extracellular] + H2O [cytosol] => phosphate [cytosol] + cob(I)alamin [cytosol] + H+ [cytosol] + ADP [cytosol]
   Genes: PYU1_T014180

339. N-acylpeptide hydrolase (ACYLAMINOACYL-PEPTIDASE-RXN)
   an N-acylated peptide + H2O => an N-acylated amino acid + a peptide  (cytosol)
   Genes: PYU1_T014237 and PYU1_T014238

340. 3-acylpyruvate acylhydrolase (ACYLPYRUVATE-HYDROLASE-RXN)
   a 3-acylpyruvate + H2O => a carboxylate + pyruvate + H+  (cytosol)
   Genes: (PYU1_T012040) or (PYU1_T014060)

341. ATP pyrophosphate-lyase (cyclizing) (ADENYLATECYC-RXN)
   ATP => cyclic-AMP + diphosphate  (cytosol)
   Genes: (PYU1_T002933) or (PYU1_T011179) or (PYU1_T004488) or (PYU1_T002641) or (PYU1_T003759) or (PYU1_T003199) or (PYU1_T006134) or (PYU1_T002932) or (PYU1_T014617) or (PYU1_T002931) or (PYU1_T011227)

342. Adenosine 3',5'-phosphate 5'-nucleotidohydrolase (RXN0-5038)
   cyclic-AMP + H2O => H+ + AMP  (cytosol)
   Genes: (PYU1_T006300) or (PYU1_T000148 and PYU1_T000236 and PYU1_T008517 and PYU1_T004778) or (PYU1_T011597) or (PYU1_T014613 and PYU1_T005510) or (PYU1_T001989) or (PYU1_T008517) or (PYU1_T000236) or (PYU1_T007217) or (PYU1_T000148) or (PYU1_T004778) or (PYU1_T004169 and PYU1_T004166) or (PYU1_T005550) or (PYU1_T012218) or (PYU1_T006302) or (PYU1_T008642) or (PYU1_T004778 and PYU1_T008517) or (PYU1_T004169 and PYU1_T004166 and PYU1_T014613 and PYU1_T008642 and PYU1_T005510 and PYU1_T012218 and PYU1_T006302) or (PYU1_T013145) or (PYU1_T007711)

343. adenylylsulfatase (ADENYLYLSULFATASE-RXN)
   adenosine 5'-phosphosulfate + H2O => 2 H+ + sulfate + AMP  (cytosol)
   Genes: (PYU1_T006874) or (PYU1_T004005) or (PYU1_T011977)

344. ACID-PHOSPHATASE-RXN (ALKAPHOSPHA-RXN)
   a phosphate monoester + H2O => an alcohol + phosphate  (cytosol)
   Genes: (PYU1_T005320 and PYU1_T005332) or (PYU1_T001050 and PYU1_T001049) or (PYU1_T010210) or (PYU1_T001087) or (PYU1_T002490) or (PYU1_T002473) or (PYU1_T002491) or (PYU1_T002485) or (PYU1_T005062) or (PYU1_T009292) or (PYU1_T005063) or (PYU1_T014974) or (PYU1_T002486) or (PYU1_T002487) or (PYU1_T005059) or (PYU1_T005068) or (PYU1_T002493) or (PYU1_T008938) or (PYU1_T002472) or (PYU1_T005065) or (PYU1_T008935) or (PYU1_T005061) or (PYU1_T003586) or (PYU1_T002474) or (PYU1_T008936) or (PYU1_T005067) or (PYU1_T005069) or (PYU1_T005066) or (PYU1_T008939) or (PYU1_T005064) or (PYU1_T002492) or (PYU1_T014981)

345. L-2-Aminoadipate-6-semialdehyde:NAD+ 6-oxidoreductase (ALLYSINE-DEHYDROG-RXN)
   NAD+ + (S)-2-amino-6-oxohexanoate + H2O => 2 H+ + L-2-aminoadipate + NADH  (cytosol)
   Genes: PYU1_T005197

346. alpha-amino-acid esterase (ALPHA-AMINO-ACID-ESTERASE-RXN)
   H2O + an α amino acid ester => an alcohol + an α amino acid + H+  (cytosol)
   Genes: PYU1_T011610

347. alpha-L-fucosidase (ALPHA-L-FUCOSIDASE-RXN)
   H2O + an α-L-fucoside => an alcohol + L-fucopyranose  (cytosol)
   Genes: (PYU1_T014979 and PYU1_T015155 and PYU1_T002766) or (PYU1_T002772) or (PYU1_T002764 and PYU1_T002766 and PYU1_T015276 and PYU1_T002767 and PYU1_T014979 and PYU1_T002772 and PYU1_T002768 and PYU1_T015155)

348. RXN-14813
   aldehydo-L-fucose <=> L-fucopyranose  (cytosol)

349. Acylamide amidohydrolase AmiE (AMIDASE-RXN)
   a monocarboxylic acid amide + H2O => a monocarboxylate + ammonium  (cytosol)
   Genes: (PYU1_T013557) or (PYU1_T007023) or (PYU1_T014165) or (PYU1_T011853) or (PYU1_T008060)

350. Aliphatic-amine oxidase (AMINEOXID-RXN)
   an aliphatic amine + H2O + dioxygen => an aldehyde + ammonium + hydrogen peroxide  (cytosol)
   Genes: (PYU1_T005831) or (PYU1_T011922) or (PYU1_T001804) or (PYU1_T014036) or (PYU1_T010030)

351. Acylase I (AMINOACYLASE-RXN)
   an N-acylated aliphatic-L-amino acid + H2O => a carboxylate + an aliphatic L-amino acid  (cytosol)
   Genes: (PYU1_T013932 and PYU1_T013931 and PYU1_T013933) or (PYU1_T012922 and PYU1_T014972 and PYU1_T012978 and PYU1_T012976) or (PYU1_T012978 and PYU1_T012976) or (PYU1_T012922)

352. N-substituted aminoacyl transfer RNA hydrolase (AMINOCYL-TRNA-HYDROLASE-RXN)
   H2O + an N-modified aminoacyl-[tRNA] => an uncharged tRNA + an N-modified amino acid + H+  (cytosol)
   Genes: (PYU1_T008496) or (PYU1_T006260 and PYU1_T013414) or (PYU1_T001036 and PYU1_T001037) or (PYU1_T003670)

353. adenosine-diphosphatase (APYRASE-RXN)
   ATP + 2 H2O => AMP + 2 phosphate + 2 H+  (cytosol)
   Genes: (PYU1_T014328) or (PYU1_T013175)

354. A-esterase (ARYLESTERASE-RXN)
   a phenyl acetate + H2O => a phenol + acetate + H+  (cytosol)
   Genes: PYU1_T010507

355. ADP:ATP adenylyltransferase (ATP-ADENYLYLTRANSFERASE-RXN)
   H+ + ATP + ADP <=> phosphate + P1,P4-bis(5'-adenosyl) tetraphosphate  (cytosol)
   Genes: (PYU1_T007618) or (PYU1_T013822)

356. P1,P4-Bis(5'-nucleosyl)-tetraphosphate nucleotidebisphosphohydrolase (3.6.1.41-RXN)
   H2O + P1,P4-bis(5'-adenosyl) tetraphosphate => 2 H+ + 2 ADP  (cytosol)
   Genes: PYU1_T008795

357. Biotin-amide amidohydrolase (BIOTINIDASE-RXN)
   biotin amide + H2O => biotin + ammonium  (cytosol)
   Genes: PYU1_T010475

358. biotin-[propionyl-CoA-carboxylase (ATP-hydrolysing)] ligase (6.3.4.10-RXN)
   ATP + biotin + apo-[propionyl-CoA:carbon-dioxide ligase (ADP-forming)] => AMP + diphosphate + [propionyl-CoA:carbon-dioxide ligase (ADP-forming)]  (cytosol)
   Genes: PYU1_T010057

359. Biotin:apo-[3-methylcrotonoyl-CoA:carbon-dioxide ligase (6.3.4.11-RXN)
   a [3-methylcrotonoyl-CoA-carboxylase]-L-lysine + biotin + ATP => a [methylcrotonoyl-CoA carboxylase]-biotin-N6-L-lysine + diphosphate + AMP + H+  (cytosol)
   Genes: PYU1_T010057

360. biotin-[methylmalonyl-CoA-carboxyltransferase] ligase (6.3.4.9-RXN)
   ATP + an apo-[methylmalonyl-CoA:pyruvate carboxytransferase] + biotin => a holo-[methylmalonyl-CoA:pyruvate carboxytransferase] + diphosphate + AMP  (cytosol)
   Genes: PYU1_T010057

361. P1,P3-Bis(5'-adenosyl) triphosphate adenylohydrolase (BIS5-ADENOSYL-TRIPHOSPHATASE-RXN)
   P1,P3-bis(5'-adenosyl) triphosphate + H2O => 2 H+ + AMP + ADP  (cytosol)
   Genes: PYU1_T006874

362. B-esterase (CARBOXYLESTERASE-RXN)
   H2O + a carboxylic ester => an alcohol + a carboxylate + H+  (cytosol)
   Genes: (PYU1_T003515) or (PYU1_T003153 and PYU1_T003154)

363. carboxypeptidase A (CARBOXYPEPTIDASE-A-RXN)
   a carboxypeptidase A substrate + H2O => an L-amino acid + a peptide  (cytosol)
   Genes: PYU1_T013253 and PYU1_T014414 and PYU1_T013255 and PYU1_T013254

364. Octanoyl-CoA:L-carnitine O-octanoyltransferase (CARNITINE-O-OCTANOYLTRANSFERASE-RXN)
   octanoyl-CoA + L-carnitine => O-octanoyl-L-carnitine + CoA  (cytosol)
   Genes: (PYU1_T000099) or (PYU1_T004162) or (PYU1_T005985)

365. Palmitoyl-CoA:L-carnitine O-palmitoyltransferase (CARNITINE-O-PALMITOYLTRANSFERASE-RXN)
   palmitoyl-CoA + L-carnitine <=> O-palmitoyl-L-carnitine + CoA  (cytosol)
   Genes: (PYU1_T005397) or (PYU1_T011547)

366. S-Adenosyl-L-methionine:carnosine N-methyltransferase (CARNOSINE-N-METHYLTRANSFERASE-RXN)
   S-adenosyl-L-methionine + carnosine => H+ + S-adenosyl-L-homocysteine + anserine  (cytosol)
   Genes: PYU1_T000008

367. COMT I (CATECHOL-O-METHYLTRANSFERASE-RXN)
   S-adenosyl-L-methionine + a catechol => a guaiacol + S-adenosyl-L-homocysteine + H+  (cytosol)
   Genes: (PYU1_T010142 and PYU1_T010143 and PYU1_T010144 and PYU1_T010145) or (PYU1_T013303 and PYU1_T013302 and PYU1_T002748 and PYU1_T002749)

368. CDPglycerol phosphoglycerohydrolase (CDP-GLYCEROL-PYROPHOSPHATASE-RXN)
   CDP-glycerol + H2O => 2 H+ + sn-glycerol 3-phosphate + CMP  (cytosol)
   Genes: PYU1_T014398

369. glycerol-3-phosphate dehydrogenase (ubiquinone-8) (GLYC3PDEHYDROG-RXN)
   sn-glycerol 3-phosphate + ubiquinone-8 => ubiquinol-8 + glycerone phosphate  (cytosol)
   Genes: (PYU1_T013785) or (PYU1_T010478) or (PYU1_T006730) or (PYU1_T012217)

370. RXN-19916
   D-sedoheptulose 1-phosphate <=> glycerone phosphate + D-erythrose  (cytosol)
   Genes: (PYU1_T000572) or (PYU1_T011149) or (PYU1_T007020 and PYU1_T001826 and PYU1_T001726) or (PYU1_T008528) or (PYU1_T006743) or (PYU1_T007020) or (PYU1_T004160)

371. RXN-21405
   sn-glycerol 3-phosphate + menaquinone-9 => menaquinol-9 + glycerone phosphate  (cytosol)
   Genes: (PYU1_T010478) or (PYU1_T013785) or (PYU1_T006730) or (PYU1_T012217)

372. sn-glycerol 3-phosphate:ubiquinone oxidoreductase (RXN0-5258-Yeast)
   ubiquinone-6 + sn-glycerol 3-phosphate => ubiquinol-6 + glycerone phosphate  (cytosol)
   Genes: (PYU1_T010478) or (PYU1_T006730) or (PYU1_T013785) or (PYU1_T012217)

373. flavanone lyase (decyclizing) (CHALCONE-ISOMERASE-RXN)
   a chalcone <=> a flavanone  (cytosol)
   Genes: (PYU1_T014614) or (PYU1_T013948) or (PYU1_T009115 and PYU1_T009116)

374. cholinesterase (CHOLINESTERASE-RXN)
   an acylcholine + H2O => choline + a carboxylate + H+  (cytosol)
   Genes: PYU1_T006542

375. Acetyl-CoA:choline O-acetyltransferase (CHOLINE-O-ACETYLTRANSFERASE-RXN)
   choline + acetyl-CoA <=> acetylcholine + CoA  (cytosol)
   Genes: PYU1_T005985

376. cinnamaldehyde:NADP+ oxidoreductase (CoA-cinnamoylating) (CINNAMOYL-COA-REDUCTASE-RXN)
   trans-cinnamoyl-CoA + NADPH + H+ => cinnamaldehyde + CoA + NADP+  (cytosol)
   Genes: PYU1_T003979

377. CoA:NAD+ oxidoreductase (COA-DISULFIDE-REDUCTASE-NADH-RXN)
   2 CoA + NADP+ <=> CoA-disulfide + NADPH + H+  (cytosol)
   Genes: PYU1_T011739

378. 2',3'-cyclic-nucleotide 2'-phosphodiesterase (CYCPHOSDIESTER-RXN)
   a ribonucleoside 2',3'-cyclic phosphate + H2O => a ribonucleoside 3'-phosphate + H+  (cytosol)
   Genes: PYU1_T014398

379. 3'-mononucleotidase (3-NUCLEOTID-RXN)
   a ribonucleoside 3'-phosphate + H2O => a ribonucleoside + phosphate  (cytosol)
   Genes: PYU1_T004834

380. D-Cysteine sulfide-lyase (deaminating) (DCYSDESULF-RXN)
   H2O + D-cysteine => hydrogen sulfide + ammonium + pyruvate  (cytosol)
   Genes: (PYU1_T003499) or (PYU1_T007182) or (PYU1_T010455)

381. 2,4-dienoyl-CoA reductase (NADPH) (DIENOYLCOAREDUCT-RXN)
   NADPH + H+ + (2E,4Z)-deca-2,4-dienoyl-CoA => (2E)-dec-2-enoyl-CoA + NADP+  (cytosol)
   Genes: (PYU1_T013381 and PYU1_T004728) or (PYU1_T007889) or (PYU1_T013381) or (PYU1_T014400)

382. D-serine ammonia-lyase (DSERDEAM-RXN)
   D-serine => pyruvate + ammonium  (cytosol)
   Genes: (PYU1_T014048) or (PYU1_T002194)

383. EGCase (ENDOGLYCOSYLCERAMIDASE-RXN)
   an oligoglycosyl-(1→4)-β-D-glucosylceramide + H2O => an oligoglycosylglucose + a ceramide  (cytosol)
   Genes: (PYU1_T005849) or (PYU1_T005871) or (PYU1_T005862) or (PYU1_T005860) or (PYU1_T005859) or (PYU1_T005861)

384. SM synthase (2.7.8.27-RXN)
   a ceramide + a phosphatidylcholine <=> a sphingomyelin + a 1,2-diacyl-sn-glycerol  (cytosol)
   Genes: (PYU1_T008455) or (PYU1_T014836) or (PYU1_T008455 and PYU1_T013360)

385. neutral sphingomyelinase (SPHINGOMYELIN-PHOSPHODIESTERASE-RXN)
   a sphingomyelin + H2O => a ceramide + phosphocholine + H+  (cytosol)
   Genes: (PYU1_T012615) or (PYU1_T005552) or (PYU1_T004306) or (PYU1_T008495 and PYU1_T008494) or (PYU1_T009182)

386. ATP:ceramide 1-phosphotransferase (CERAMIDE-KINASE-RXN)
   a ceramide + ATP => a ceramide 1-phosphate + ADP + H+  (cytosol)
   Genes: PYU1_T008136

387. inositol phosphoceramide synthase (RXN-21845)
   a 1-phosphatidyl-1D-myo-inositol + a ceramide => a 1,2-diacyl-sn-glycerol + an inositol-phosphoceramide  (cytosol)
   Genes: (PYU1_T008455 and PYU1_T013360) or (PYU1_T008455)

388. endopolyphosphatase (ENDOPOLYPHOSPHATASE-RXN)
   a polyphosphate + H2O <=> an oligophosphate  (cytosol)
   Genes: PYU1_T009709

389. 10-formyltetrahydrofolate:NADP+ oxidoreductase (FORMYLTETRAHYDROFOLATE-DEHYDROGENASE-RXN)
   an N10-formyltetrahydrofolate + H2O + NADP+ <=> a tetrahydrofolate + CO2 + NADPH + H+  (cytosol)
   Genes: PYU1_T003932

390. (5-L-glutamyl)-peptide:amino-acid 5-glutamyltransferase (GAMMA-GLUTAMYLTRANSFERASE-RXN)
   a 5-L-glutamyl-[peptide] + an amino acid => an α-(5-L-glutamyl)-amino acid + a peptide + 2 H+  (cytosol)
   Genes: PYU1_T014375

391. alpha-D-Glucose 6-phosphate ketol-isomerase (GLUCOSE-6-PHOSPHATE-1-EPIMERASE-RXN)
   α-D-glucose 6-phosphate <=> β-D-glucose 6-phosphate  (cytosol)
   Genes: PYU1_T013363